EMBL GEMs Chromobacterium amazonense DSM 26508: Glutamate metabolism
Organism: Chromobacterium amazonense DSM 26508
5 reactions and 8 genes.
The model file names no subsystems; reactions are grouped by the subsystem or pathway that their identifiers have in BiGG, VMH, KEGG or MetaCyc, so a group may be only a fragment of its pathway.

reaction | equation | compartment | EC | gene rule | PMID
GLNS: Glutamine synthetase | ATP + L-Glutamate + Ammonium → ADP + L-Glutamine + H+ + Phosphate | cytosol | 6.3.1.2 | WP_043620533.1 or WP_043629234.1 or WP_071110228.1 | -
GLUN: Glutaminase | L-Glutamine + H2O → L-Glutamate + Ammonium | cytosol | 6.3.5.5 | WP_071109265.1 | -
GLUDC: Glutamate Decarboxylase | L-Glutamate + H+ → 4-Aminobutanoate + CO2 | cytosol | 4.1.1.15 | WP_043628327.1 | -
GLUDxi: Glutamate dehydrogenase  NAD | L-Glutamate + H2O + NAD+ → 2-Oxoglutarate + H+ + NADH + Ammonium | cytosol | 1.4.1.4 | WP_071109427.1 | -
GLUSy: Glutamate synthase (NADPH) | 2-Oxoglutarate + L-Glutamine + H+ + NADPH → 2 L-Glutamate + NADP+ | cytosol | 1.4.1.13 | WP_071108986.1 and WP_071110079.1 | -